# RNA degradation - Paramormyrops kingsleyae
KEGG pathway pki03018
Organism: Paramormyrops kingsleyae (Eukaryotes > Animals > Fishes > other Teleostei)
Derived from the reference map by orthology, which does not show that the pathway is active here.
Class: Genetic Information Processing > Folding, sorting and degradation

Interactions and regulation (reference wiring, genes placed by orthology):
Key: -> activation, -| inhibition, => induced expression, =| repressed expression, --- binding, -+- dissociation, ..> indirect effect, -/- lost interaction, ... state change.
pan2 --- pan3
pabpc4 group (pabpc4, pabpc1b, 111844682 [PABPC], 111845056 [PABPC]) -> pan3 (binding/association)

Genes:
pfkp (111840201): ATP-dependent 6-phosphofructokinase, platelet type isoform X1 [K00850; EC 2.7.1.11]
111840734: ATP-dependent 6-phosphofructokinase, platelet type-like isoform X1 [K00850; EC 2.7.1.11]
pfkla (111858315): ATP-dependent 6-phosphofructokinase, liver type [K00850; EC 2.7.1.11]
pfkmb (111858760): ATP-dependent 6-phosphofructokinase, muscle type-like [K00850; EC 2.7.1.11]
pnpt1 (111852327): polyribonucleotide nucleotidyltransferase 1, mitochondrial [K00962; EC 2.7.7.8]
parn (111836889): poly(A)-specific ribonuclease PARN [K01148; EC 3.1.13.4]
eno2 (111835365): gamma-enolase [K01689; EC 4.2.1.11]
eno1a (111835507): enolase isoform X1 [K01689; EC 4.2.1.11]
eno3 (111836442): beta-enolase isoform X1 [K01689; EC 4.2.1.11]
tent4b (111832752): non-canonical poly(A) RNA polymerase PAPD5-like isoform X1 [K03514; EC 2.7.7.19]
111844405: non-canonical poly(A) RNA polymerase PAPD7-like [K03514; EC 2.7.7.19]
papd5 (111848222): non-canonical poly(A) RNA polymerase PAPD5 isoform X1 [K03514; EC 2.7.7.19]
tent4a (111852759): non-canonical poly(A) RNA polymerase PAPD7-like isoform X1 [K03514; EC 2.7.7.19]
exosc9 (111853055): exosome complex component RRP45 [K03678]
exosc2 (111843446): exosome complex component RRP4 [K03679]
hspa9 (111835024): molecular chaperone DnaK [K04043]
hspd1 (111840687): 60 kDa heat shock protein, mitochondrial [K04077; EC 5.6.1.7]
exosc1 (111848317): exosome complex component CSL4 [K07573]
cnot4 (111836732): CCR4-NOT transcription complex subunit 4 [K10643; EC 2.3.2.27]
111844316: uncharacterized protein LOC111844316 [K10643; EC 2.3.2.27]
exosc4 (111835605): exosome complex component RRP41 [K11600]
pan2 (111854757): PAN2-PAN3 deadenylation complex catalytic subunit PAN2 isoform X1 [K12571; EC 3.1.13.4]
pan3 (111839125): PAB-dependent poly(A)-specific ribonuclease subunit 3 [K12572]
pan3 (111857283): PAB-dependent poly(A)-specific ribonuclease subunit 3 [K12572]
cnot3b (111840985): CCR4-NOT transcription complex subunit 3 [K12580]
cnot3a (111853336): CCR4-NOT transcription complex subunit 3 [K12580]
dcps (111860786): m7GpppX diphosphatase [K12584; EC 3.6.1.59]
exosc8 (111840450): exosome complex component RRP43 [K12586]
exosc6 (111848084): exosome complex component MTR3 [K12587]
exosc7 (111857848): exosome complex component RRP42 [K12589]
exosc5 (111841459): exosome complex component RRP46 [K12590]
exosc10 (111834412): exosome complex exonuclease RRP6 [K12591; EC 3.1.13.-]
c1d (111859780): exosome complex protein LRP1 [K12592]
mphosph6 (111832739): M-phase phosphoprotein 6, animal type [K12593]
zcchc7 (111844253): zinc finger CCHC domain-containing protein 7 [K12597]
mtrex (111849991): exosome RNA helicase MTR4 [K12598; EC 5.6.2.6]
skic2 (111842841): helicase SKI2W isoform X1 [K12599; EC 5.6.2.6]
skic3 (111847273): superkiller protein 3 [K12600]
skic8 (111849688): WD repeat-containing protein 61 [K12602]
cnot6l (111833446): CCR4-NOT transcription complex subunit 6-like [K12603; EC 3.1.13.4]
111850626: CCR4-NOT transcription complex subunit 6-like isoform X1 [K12603; EC 3.1.13.4]
111855474: CCR4-NOT transcription complex subunit 6 isoform X1 [K12603; EC 3.1.13.4]
111846609: CCR4-NOT transcription complex subunit 1-like isoform X1 [K12604]
cnot2 (111851428): CCR4-NOT transcription complex subunit 2 [K12605]
111858652: CCR4-NOT transcription complex subunit 2 [K12605]
cnot9 (111845413): CCR4-NOT transcription complex subunit 9 [K12606]
cnot10 (111852010): CCR4-NOT transcription complex subunit 10 [K12607]
dcp1a (111833376): mRNA-decapping enzyme 1A isoform X1 [K12610; EC 3.-.-.-]
dcp1b (111843102): mRNA-decapping enzyme 1B [K12611; EC 3.-.-.-]
dcp2 (111835772): m7GpppN-mRNA hydrolase [K12613; EC 3.6.1.62]
ddx6 (111841411): probable ATP-dependent RNA helicase DDX6 [K12614; EC 5.6.2.7]
ddx61 (111854823): probable ATP-dependent RNA helicase ddx6 [K12614; EC 5.6.2.7]
edc3 (111847996): enhancer of mRNA-decapping protein 3 [K12615]
edc3 (111848219): enhancer of mRNA-decapping protein 3 [K12615]
edc4 (111847140): enhancer of mRNA-decapping protein 4 [K12616]
patl1 (111838491): DNA topoisomerase 2-associated protein PAT1 [K12617]
xrn2 (111859247): 5'-3' exoribonuclease 2 [K12619; EC 3.1.13.-]
111857573: U6 snRNA-associated Sm-like protein LSm1 [K12620]
111861161: U6 snRNA-associated Sm-like protein LSm1 isoform X1 [K12620]
lsm2 (111836543): U6 snRNA-associated Sm-like protein LSm2 [K12621]
lsm3 (111837172): U6 snRNA-associated Sm-like protein LSm3 [K12622]
lsm4 (111860164): U6 snRNA-associated Sm-like protein LSm4 [K12623]
lsm5 (111850885): U6 snRNA-associated Sm-like protein LSm5 [K12624]
lsm6 (111837291): U6 snRNA-associated Sm-like protein LSm6 [K12625]
lsm7 (111860277): U6 snRNA-associated Sm-like protein LSm7 [K12626]
lsm8 (111853811): LSM8 homolog, U6 small nuclear RNA associated [K12627]
pabpc4 (111838769): polyadenylate-binding protein 4 [K13126]
111844682: embryonic polyadenylate-binding protein-like isoform X1 [K13126]
111845056: polyadenylate-binding protein 1-like [K13126]
pabpc1b (111848283): polyadenylate-binding protein 1 [K13126]
dhx36 (111849319): ATP-dependent RNA helicase DHX36 [K14442; EC 5.6.2.6]
111837481: U8 snoRNA-decapping enzyme-like isoform X1 [K16855; EC 3.6.1.62, 3.6.1.64]
dis3l (111845605): DIS3-like exonuclease 1 [K18681; EC 3.1.13.-]
